Organism: Marchantia polymorpha
Source: MapMan bin assignment (MapMan store resource 538)

Genes assigned to this bin (1):
- mapoly0003s0175

MapMan bin: RNA biosynthesis > RNA polymerase II-dependent transcription > transcription elongation > TFIIs transcription elongation factor
Identifier: 15.3.5.6
Parent bin: RNA biosynthesis > RNA polymerase II-dependent transcription > transcription elongation
